Organism: Magnetospirillum fulvum. Proteins placed by automatic annotation (unreviewed entries).

Sub-pathway: (S)-tetrahydrodipicolinate from L-aspartate
Step 1 of 4: aspartate kinase (EC 2.7.2.4). Genes: SAMN04244559_01818 (A0A1H6HN42)
  L-aspartate + ATP = 4-phospho-L-aspartate + ADP [RHEA:23776]
Step 2 of 4: aspartate-semialdehyde dehydrogenase (EC 1.2.1.11). Genes: asd (SAMN04244559_02766, A0A1H6IZW6)
  L-aspartate 4-semialdehyde + phosphate + NADP(+) = 4-phospho-L-aspartate + NADPH + H(+) [RHEA:24284]
Step 3 of 4: 4-hydroxy-tetrahydrodipicolinate synthase (EC 4.3.3.7). Genes: dapA (SAMN04244559_00136, A0A1H6GSM2)
  L-aspartate 4-semialdehyde + pyruvate = (2S,4S)-4-hydroxy-2,3,4,5-tetrahydrodipicolinate + H2O + H(+) [RHEA:34171]
Step 4 of 4: 4-hydroxy-tetrahydrodipicolinate reductase (EC 1.17.1.8). Genes: dapB (SAMN04244559_00573, A0A1H6GWY0)
  (S)-2,3,4,5-tetrahydrodipicolinate + NAD(+) + H2O = (2S,4S)-4-hydroxy-2,3,4,5-tetrahydrodipicolinate + NADH + H(+) [RHEA:35323]
  (S)-2,3,4,5-tetrahydrodipicolinate + NADP(+) + H2O = (2S,4S)-4-hydroxy-2,3,4,5-tetrahydrodipicolinate + NADPH + H(+) [RHEA:35331]

Sub-pathway: LL-2,6-diaminopimelate from (S)-tetrahydrodipicolinate (succinylase route)
Step 1 of 3: 2,3,4,5-tetrahydropyridine-2,6-dicarboxylate N-succinyltransferase (EC 2.3.1.117). Genes: dapD (SAMN04244559_00607, A0A1H6GWS3)
  (S)-2,3,4,5-tetrahydrodipicolinate + succinyl-CoA + H2O = (S)-2-succinylamino-6-oxoheptanedioate + CoA [RHEA:17325]
Step 3 of 3: succinyl-diaminopimelate desuccinylase (EC 3.5.1.18). Genes: dapE (SAMN04244559_00608, A0A1H6GX88)
  N-succinyl-(2S,6S)-2,6-diaminopimelate + H2O = (2S,6S)-2,6-diaminopimelate + succinate [RHEA:22608]

Sub-pathway: DL-2,6-diaminopimelate from LL-2,6-diaminopimelate
Step 1 of 1: diaminopimelate epimerase (EC 5.1.1.7). Genes: dapF (SAMN04244559_02085, A0A1H6HUD9)
  (2S,6S)-2,6-diaminopimelate = meso-2,6-diaminopimelate [RHEA:15393]

Sub-pathway: L-lysine from DL-2,6-diaminopimelate
Step 1 of 1: diaminopimelate decarboxylase (EC 4.1.1.20). Genes: lysA (SAMN04244559_00648, A0A1H6GYW4)
  meso-2,6-diaminopimelate + H(+) = L-lysine + CO2 [RHEA:15101]

Pathway: L-lysine biosynthesis via DAP pathway (amino-acid biosynthesis) in Magnetospirillum fulvum.
